Pathway: Pentose phosphate pathway - Botrimarina mediterranea
KEGG pathway bmei00030
Organism: Botrimarina mediterranea (Prokaryotes > Bacteria > Planctomycetota > Botrimarina)
Genes are placed on KEGG's reference pathway by orthology. The organism may not use every step.
Class: Metabolism > Carbohydrate metabolism

[Pentose phosphate pathway (Pentose phosphate cycle) (module M00004, complete in this genome)]
Step 1: beta-D-Glucose 6-phosphate => D-Glucono-1,5-lactone 6-phosphate. beta-D-Glucose 6-phosphate + NADP+ <=> D-Glucono-1,5-lactone 6-phosphate + NADPH + H+ (R02736, EC 1.1.1.363, 1.1.1.49). Catalysed by glucose-6-phosphate 1-dehydrogenase: zwf (Spa11_28460). Alternatively: beta-D-Glucose 6-phosphate + NAD+ <=> D-Glucono-1,5-lactone 6-phosphate + NADH + H+ (R10907, EC 1.1.1.363). Catalysed by glucose-6-phosphate 1-dehydrogenase: zwf.
Step 2: D-Glucono-1,5-lactone 6-phosphate => 6-Phospho-D-gluconate. D-Glucono-1,5-lactone 6-phosphate + H2O <=> 6-Phospho-D-gluconate (R02035, EC 3.1.1.31). Catalysed by 6-phosphogluconolactonase: pgl_1 (Spa11_01430).
Step 3: 6-Phospho-D-gluconate => D-Ribulose 5-phosphate. 6-Phospho-D-gluconate + NADP+ <=> D-Ribulose 5-phosphate + CO2 + NADPH + H+ (R01528, EC 1.1.1.44). Catalysed by 6-phosphogluconate dehydrogenase: gndA (Spa11_28440). Alternatively: 6-Phospho-D-gluconate + NAD+ <=> D-Ribulose 5-phosphate + CO2 + NADH + H+ (R10221, EC 1.1.1.343). Catalysed by 6-phosphogluconate dehydrogenase: gndA.
Step 4: D-Ribulose 5-phosphate <=> D-Xylulose 5-phosphate (R01529, EC 5.1.3.1). Catalysed by ribulose-phosphate 3-epimerase: rpe (Spa11_45070).
Step 5: From the product of step 3: D-Ribulose 5-phosphate <=> D-Ribose 5-phosphate. D-Ribose 5-phosphate <=> D-Ribulose 5-phosphate (R01056, EC 5.3.1.6). Catalysed by ribose 5-phosphate isomerase B: rpiB (Spa11_08140), ywlF (Spa11_11650).
Step 6: D-Ribose 5-phosphate + D-Xylulose 5-phosphate <=> Sedoheptulose 7-phosphate + D-Glyceraldehyde 3-phosphate. Sedoheptulose 7-phosphate + D-Glyceraldehyde 3-phosphate <=> D-Ribose 5-phosphate + D-Xylulose 5-phosphate (R01641, EC 2.2.1.1). Catalysed by transketolase: dxs_1 (Spa11_26400), fas2 (Spa11_26410), tktA (Spa11_27860), tkt (Spa11_35210).
Step 7: Sedoheptulose 7-phosphate + D-Glyceraldehyde 3-phosphate <=> D-Erythrose 4-phosphate + D-Fructose 6-phosphate (R08575, EC 2.2.1.2). Catalysed by transaldolase: tal (Spa11_00200).
Step 8: D-Erythrose 4-phosphate + D-Xylulose 5-phosphate <=> D-Fructose 6-phosphate + D-Glyceraldehyde 3-phosphate. D-Fructose 6-phosphate + D-Glyceraldehyde 3-phosphate <=> D-Erythrose 4-phosphate + D-Xylulose 5-phosphate (R01067, EC 2.2.1.1). Catalysed by transketolase: dxs_1, fas2, tktA, tkt.
Step 9: D-Fructose 6-phosphate <=> alpha-D-Glucose 6-phosphate. alpha-D-Glucose 6-phosphate <=> D-Fructose 6-phosphate (R13199, EC 5.3.1.9). Catalysed by glucose-6-phosphate isomerase: pgi (Spa11_30310).
Step 10: alpha-D-Glucose 6-phosphate <=> beta-D-Glucose 6-phosphate (R02739, EC 5.3.1.9). Catalysed by glucose-6-phosphate isomerase: pgi.

[Formaldehyde assimilation, ribulose monophosphate pathway (module M00345, partly present)]
Step 1: D-Ribulose 5-phosphate + Formaldehyde <=> D-arabino-Hex-3-ulose 6-phosphate. Reaction R05338. No gene is listed for this step.
Step 2: D-arabino-Hex-3-ulose 6-phosphate <=> D-Fructose 6-phosphate. Reaction R05339. No gene is listed for this step.
Step 3: D-Fructose 6-phosphate => D-Fructose 1,6-bisphosphate. ATP + D-Fructose 6-phosphate <=> ADP + D-Fructose 1,6-bisphosphate (R00756, EC 2.7.1.11). Catalysed by 6-phosphofructokinase 1: pfp (Spa11_09590); ATP-dependent phosphofructokinase / diphosphate-dependent phosphofructokinase: pfkA1 (Spa11_07520), pfkA (Spa11_26000).
Step 4: D-Fructose 1,6-bisphosphate <=> D-Glyceraldehyde 3-phosphate. D-Fructose 1,6-bisphosphate <=> Glycerone phosphate + D-Glyceraldehyde 3-phosphate (R01068, EC 4.1.2.13). Catalysed by fructose-bisphosphate aldolase, class II: fda (Spa11_44380).

[Further reactions]
- 2-Dehydro-3-deoxy-6-phospho-D-gluconate <=> D-Glyceraldehyde 3-phosphate + Pyruvate (R05605, EC 4.1.2.14). Catalysed by 2-dehydro-3-deoxyphosphogluconate aldolase / (4S)-4-hydroxy-2-oxoglutarate aldolase: eda (Spa11_23600).
- D-Ribose 5-phosphate <=> 5-Phospho-alpha-D-ribose 1-diphosphate. ATP + D-Ribose 5-phosphate <=> AMP + 5-Phospho-alpha-D-ribose 1-diphosphate (R01049, EC 2.7.6.1). Catalysed by ribose-phosphate pyrophosphokinase: prs (Spa11_07190).
- 2-Dehydro-3-deoxy-D-gluconate => 2-Dehydro-3-deoxy-6-phospho-D-gluconate. ATP + 2-Dehydro-3-deoxy-D-gluconate <=> ADP + 2-Dehydro-3-deoxy-6-phospho-D-gluconate (R01541, EC 2.7.1.45). Catalysed by 2-dehydro-3-deoxygluconokinase: kdgK_1 (Spa11_23540), kdgK_2 (Spa11_23590).
- D-Fructose 6-phosphate <=> D-Fructose 1,6-bisphosphate. Diphosphate + D-Fructose 6-phosphate <=> Orthophosphate + D-Fructose 1,6-bisphosphate (R00764, EC 2.7.1.90). Catalysed by ATP-dependent phosphofructokinase / diphosphate-dependent phosphofructokinase: pfkA1, pfkA.
- alpha-D-Glucose 6-phosphate <=> beta-D-Fructose 6-phosphate (R02740, EC 5.3.1.9). Catalysed by glucose-6-phosphate isomerase: pgi.
- D-Glycerate => 2-Phospho-D-glycerate. D-Glycerate + ATP <=> 2-Phospho-D-glycerate + ADP (R08572, EC 2.7.1.165). Catalysed by glycerate 2-kinase: ttuD (Spa11_08150).
- D-Glucono-1,5-lactone => D-Gluconic acid. D-Glucono-1,5-lactone + H2O <=> D-Gluconic acid (R01519, EC 3.1.1.17). Catalysed by gluconolactonase: gnl (Spa11_36670).
- alpha-D-Ribose 1-phosphate <=> D-Ribose 5-phosphate (R01057, EC 5.4.2.2). Catalysed by phosphoglucomutase: pgcA (Spa11_05370).
- 2-Deoxy-D-ribose 5-phosphate <=> D-Glyceraldehyde 3-phosphate. 2-Deoxy-D-ribose 5-phosphate <=> D-Glyceraldehyde 3-phosphate + Acetaldehyde (R01066, EC 4.1.2.4). Catalysed by deoxyribose-phosphate aldolase: deoC2 (Spa11_18120).

[Modules complete in this genome]
- Pentose phosphate pathway (Pentose phosphate cycle) (M00004)
- PRPP biosynthesis, ribose-5P => PRPP (M00005)
- Pentose phosphate pathway, oxidative phase, glucose-6P => ribulose-5P (M00006)
- Pentose phosphate pathway, non-oxidative phase, fructose-6P => ribose-5P (M00007)
